A KEGG organism pathway
Organism: Haliotis asinina (tropical abalone) (Eukaryotes > Animals > other Protostomes > Mollusks)
Genes are placed on KEGG's reference pathway by orthology. The organism may not use every step.
Only part of this genome's gene assignments is listed here.

Genes
- 137273416: DNA polymerase epsilon subunit 3-like [K02326; EC 2.7.7.7]
- 137296672: RuvB-like protein 1 [K04499; EC 5.6.2.4]
- 137298256: ubiquitin carboxyl-terminal hydrolase L5 [K05610; EC 3.4.19.12]
- 137290553: actin, cytoplasmic 1-like [K05692]
- 137290557: actin, cytoplasmic 2 [K05692]
- 137290563: actin, cytoplasmic 1-like [K05692]
- 137291075: histone deacetylase 1/2 [K06067; EC 3.5.1.98]
- 137256554: transformation/transcription domain-associated protein [K08874]
- 137293572: transcription factor YY [K09201]
- 137286915: histone-binding protein RBBP4 [K10752]
- 137255870: histone H2A [K11251]
- 137255873: histone H2A [K11251]
- 137283478: core histone macro-H2A.1-like isoform X1 [K11251]
- 137294166: histone acetyltransferase HTATIP [K11304; EC 2.3.1.48]
- 137297618: enhancer of polycomb-like protein [K11322]
- 137291319: DNA methyltransferase 1-associated protein 1 [K11324]
- 137262107: RuvB-like protein 2 [K11338; EC 5.6.2.3]
- 137277810: mortality factor 4-like protein 1 [K11339]
- 137268140: YEATS domain-containing protein 4 [K11341]
- 137288261: chromatin modification-related protein EAF6 [K11344]
- 137277385: methyl-CpG-binding domain protein 2 [K11590]
- 137291761: SWI/SNF-related matrix-associated actin-dependent regulator of chromatin subfamily A member 2/4 [K11647; EC 5.6.2.-]
- 137298947: SWI\/SNF-related matrix-associated actin-dependent regulator of chromatin subfamily B member 1-like isoform X1 [K11648]
- 137299194: SWI/SNF-related matrix-associated actin-dependent regulator of chromatin subfamily C [K11649]
- 137256303: SWI/SNF-related matrix-associated actin-dependent regulator of chromatin subfamily D [K11650]
- 137297608: SWI/SNF-related matrix-associated actin-dependent regulator of chromatin subfamily E member 1 [K11651]
- 137261223: actin-like protein 6B [K11652]
- 137274553: SWI/SNF-related matrix-associated actin-dependent regulator of chromatin subfamily A member 5 [K11654; EC 5.6.2.-]
- 137293674: bromodomain adjacent to zinc finger domain protein 1A [K11655]
- 137277131: chromatin accessibility complex protein 1 [K11656]
- 137260606: bromodomain adjacent to zinc finger domain protein 1B [K11658]
- 137293924: metastasis-associated protein MTA [K11660]
- 137257380: helicase SRCAP/SWR1 [K11661; EC 5.6.2.-]
- 137286662: actin-related protein 6 [K11662]
- 137281860: zinc finger HIT domain-containing protein 1 [K11663]
- 137293899: chromatin-remodeling ATPase INO80 [K11665; EC 5.6.2.-]
- 137255771: INO80 complex subunit C [K11667]
- 137273910: nuclear factor related to kappa-B-binding protein-like [K11671]
- 137273428: actin-related protein 5 [K11672]
- 137295598: actin-related protein 8 [K11673]
- 137298244: microspherule protein 1 [K11674]
- 137284505: nucleosome-remodeling factor 38 kDa subunit [K11726; EC 3.6.1.1]
- 137296854: protein polybromo-1 [K11757]
- 137285088: zinc finger protein ubi-d4 [K13196]
- 137294112: BRG1-associated factor 45A [K22197]
- 137277360: transcriptional repressor p66 [K23194]
- 137295735: B-cell CLL/lymphoma 7 protein [K25605]

Name of this pathway: ATP-dependent chromatin remodeling - Haliotis asinina (tropical abalone)
KEGG pathway hasi03082
Class: Genetic Information Processing > Chromosome
